# Caffeine metabolism - Culex pipiens pallens (northern house mosquito)
KEGG pathway cpii00232
Organism: Culex pipiens pallens (northern house mosquito) (Eukaryotes > Animals > Insects > Diptera)
Derived from the reference map by orthology, which does not show that the pathway is active here.
Class: Metabolism > Biosynthesis of other secondary metabolites

[Reactions]
- 1-Methylxanthine => 1-Methyluric acid. 1-Methylxanthine + H2O + Oxygen <=> 1-Methyluric acid + Hydrogen peroxide (R07942, EC 1.17.3.2). Catalysed by xanthine dehydrogenase/oxidase: 120424639, 120424640, 120424641, 120424642, 120424648, 120426098, 120426101, 120430097, 120430099, 120430127, 120430136, ry (120412669), 120432483, 120423364, 120423365.
- 1,3,7-Trimethyluric acid => 3,6,8-Trimethylallantoin. 1,3,7-Trimethyluric acid + Oxygen + 2 H2O <=> 3,6,8-Trimethylallantoin + CO2 + Hydrogen peroxide (R07981, EC 1.7.3.3). Catalysed by urate oxidase: Uro (120419666).
- 1,7-Dimethylxanthine => 1,7-Dimethyluric acid. 1,7-Dimethylxanthine + Oxygen + H2O <=> 1,7-Dimethyluric acid + Hydrogen peroxide (R07977, EC 1.17.3.2). Catalysed by xanthine dehydrogenase/oxidase: 120424639, 120424640, 120424641, 120424642, 120424648, 120426098, 120426101, 120430097, 120430099, 120430127, 120430136, ry, 120432483, 120423364, 120423365.
- Theobromine => 3,7-Dimethyluric acid. Theobromine + H2O + Oxygen <=> 3,7-Dimethyluric acid + Hydrogen peroxide (R07978, EC 1.17.3.2). Catalysed by xanthine dehydrogenase/oxidase: 120424639, 120424640, 120424641, 120424642, 120424648, 120426098, 120426101, 120430097, 120430099, 120430127, 120430136, ry, 120432483, 120423364, 120423365.
- 7-Methylxanthine => 7-Methyluric acid. 7-Methylxanthine + Oxygen + H2O <=> 7-Methyluric acid + Hydrogen peroxide (R07979, EC 1.17.3.2). Catalysed by xanthine dehydrogenase/oxidase: 120424639, 120424640, 120424641, 120424642, 120424648, 120426098, 120426101, 120430097, 120430099, 120430127, 120430136, ry, 120432483, 120423364, 120423365.
